UMP biosynthesis via de novo pathway in Pseudomonas indica

Class: Pyrimidine metabolism. Proteins placed by automatic annotation (unreviewed entries).

Sub-pathway: (S)-dihydroorotate from bicarbonate
Step 1 of 3: carbamoyl-phosphate synthase (glutamine-hydrolyzing) (EC 6.3.5.5); glutaminase (EC 3.5.1.2). Genes: carA (SAMN05216186_10979, A0A1G9DRA8)
  hydrogencarbonate + L-glutamine + 2 ATP + H2O = carbamoyl phosphate + L-glutamate + 2 ADP + phosphate + 2 H(+) [RHEA:18633]
  L-glutamine + H2O = L-glutamate + NH4(+) [RHEA:15889]
Step 1 of 3: carbamoyl-phosphate synthase (glutamine-hydrolyzing) (EC 6.3.5.5); carbamoyl-phosphate synthase (ammonia) (EC 6.3.4.16). Genes: carB (SAMN05216186_10978, A0A1G9DRG4)
  hydrogencarbonate + L-glutamine + 2 ATP + H2O = carbamoyl phosphate + L-glutamate + 2 ADP + phosphate + 2 H(+) [RHEA:18633]
  hydrogencarbonate + NH4(+) + 2 ATP = carbamoyl phosphate + 2 ADP + phosphate + 2 H(+) [RHEA:18029]
Step 2 of 3: aspartate carbamoyltransferase (EC 2.1.3.2). Genes: pyrB (SAMN05216186_11730, A0A1G9IKB3)
  carbamoyl phosphate + L-aspartate = N-carbamoyl-L-aspartate + phosphate + H(+) [RHEA:20013]
Step 3 of 3: dihydroorotase (EC 3.5.2.3). Genes: pyrC (SAMN05216186_1243, A0A1G9L543)
  (S)-dihydroorotate + H2O = N-carbamoyl-L-aspartate + H(+) [RHEA:24296]

Sub-pathway: orotate from (S)-dihydroorotate (quinone route)
Step 1 of 1: dihydroorotate dehydrogenase (quinone) (EC 1.3.5.2). Genes: pyrD (SAMN05216186_104201, A0A1G8Z7F5)
  (S)-dihydroorotate + a quinone = orotate + a quinol [RHEA:30187]

Sub-pathway: UMP from orotate
Step 1 of 2: orotate phosphoribosyltransferase (EC 2.4.2.10). Genes: pyrE (SAMN05216186_101427, A0A1G8TNM3)
  orotidine 5'-phosphate + diphosphate = orotate + 5-phospho-alpha-D-ribose 1-diphosphate [RHEA:10380]
Step 2 of 2: orotidine-5'-phosphate decarboxylase (EC 4.1.1.23). Genes: pyrF (SAMN05216186_12325, A0A1G9KSS3)
  orotidine 5'-phosphate + H(+) = UMP + CO2 [RHEA:11596]

Not placed at a step:
Other members. Genes: SAMN05216186_102230 (A0A1G8VJ99)
